Organism: Medicago truncatula
Source: MapMan bin assignment (PLAZA 5.0)

Genes assigned to this bin (1):
- Medtr3g070470

MapMan bin: Cell cycle organisation > DNA replication > initiation > GINS DNA replication fork maintenance complex > component PSF3
Identifier: 13.2.2.5.3
Parent bin: Cell cycle organisation > DNA replication > initiation > GINS DNA replication fork maintenance complex
